Organism: Sulfurimonas gotlandica GD1. Proteins placed by automatic annotation (unreviewed entries).

Sub-pathway: S-adenosyl-L-methionine from L-methionine
Step 1 of 1: methionine adenosyltransferase (EC 2.5.1.6). Genes: metX2 (SMGD1_1751, B6BIC1)
  L-methionine + ATP + H2O = S-adenosyl-L-methionine + phosphate + diphosphate [RHEA:21080]

Not placed at a step:
Other members. Genes: metK (SMGD1_0539, B6BKK9)

Pathway: S-adenosyl-L-methionine biosynthesis (amino-acid biosynthesis) in Sulfurimonas gotlandica GD1.
